Organism: Arabidopsis thaliana
Source: MapMan bin assignment (PLAZA 5.0)

Genes assigned to this bin (1):
- PSF1 (partner of SLD five 1)

MapMan bin: Cell cycle organisation > DNA replication > initiation > GINS DNA replication fork maintenance complex > component PSF1
Identifier: 13.2.2.5.1
Parent bin: Cell cycle organisation > DNA replication > initiation > GINS DNA replication fork maintenance complex
